Organism: Sphaerulina musiva SO2202. Proteins placed by automatic annotation (unreviewed entries).

Sub-pathway: thiamine diphosphate from thiamine
Step 1 of 1: thiamine diphosphokinase (EC 2.7.6.2). Genes: SEPMUDRAFT_161419 (M3DAQ8)
  thiamine + ATP = thiamine diphosphate + AMP + H(+) [RHEA:11576]

Sub-pathway: thiamine phosphate from 4-amino-2-methyl-5-diphosphomethylpyrimidine and 4-methyl-5-(2-phosphoethyl)-thiazole
Step 1 of 1: thiamine phosphate synthase (EC 2.5.1.3); hydroxyethylthiazole kinase (EC 2.7.1.50). Genes: SEPMUDRAFT_64131 (M3BZ05)
  2-[(2R,5Z)-2-carboxy-4-methylthiazol-5(2H)-ylidene]ethyl phosphate + 4-amino-2-methyl-5-(diphosphooxymethyl)pyrimidine + 2 H(+) = thiamine phosphate + CO2 + diphosphate [RHEA:47844]
  4-methyl-5-(2-phosphooxyethyl)-thiazole + 4-amino-2-methyl-5-(diphosphooxymethyl)pyrimidine + H(+) = thiamine phosphate + diphosphate [RHEA:22328]
  2-(2-carboxy-4-methylthiazol-5-yl)ethyl phosphate + 4-amino-2-methyl-5-(diphosphooxymethyl)pyrimidine + 2 H(+) = thiamine phosphate + CO2 + diphosphate [RHEA:47848]
  5-(2-hydroxyethyl)-4-methylthiazole + ATP = 4-methyl-5-(2-phosphooxyethyl)-thiazole + ADP + H(+) [RHEA:24212]

Not placed at a step:
Member. Genes: SEPMUDRAFT_148085 (M3C229), SEPMUDRAFT_36758 (M3CNQ1)
  N(6)-(pyridoxal phosphate)-L-lysyl-[4-amino-5-hydroxymethyl-2-methylpyrimidine phosphate synthase] + L-histidyl-[4-amino-5-hydroxymethyl-2-methylpyrimidine phosphate synthase] + 2 Fe(3+) + 4 H2O = L-lysyl-[4-amino-5-hydroxymethyl-2-methylpyrimidine phosphate synthase] + (2S)-2-amino-5-hydroxy-4-oxopentanoyl-[4-amino-5-hydroxymethyl-2-methylpyrimidine phosphate synthase] + 4-amino-2-methyl-5-(phosphooxymethyl)pyrimidine + 3-oxopropanoate + 2 Fe(2+) + 2 H(+) [RHEA:65756]

Pathway: thiamine diphosphate biosynthesis (cofactor biosynthesis) in Sphaerulina musiva SO2202.
